Glycolysis in Burkholderia latens

Class: Carbohydrate degradation. Proteins placed by automatic annotation (unreviewed entries).

Sub-pathway: D-glyceraldehyde 3-phosphate and glycerone phosphate from D-glucose
Step 2 of 4: glucose-6-phosphate isomerase (EC 5.3.1.9). Genes: pgi (F7R21_11370, A0A6H9T0Z3)
  alpha-D-glucose 6-phosphate = beta-D-fructose 6-phosphate [RHEA:11816]
Step 4 of 4: fructose-bisphosphate aldolase (EC 4.1.2.13). Genes: F7R21_30030 (A0A6H9T2I8)
  beta-D-fructose 1,6-bisphosphate = D-glyceraldehyde 3-phosphate + dihydroxyacetone phosphate [RHEA:14729]

Sub-pathway: D-glyceraldehyde 3-phosphate from glycerone phosphate
Step 1 of 1: triose-phosphate isomerase (EC 5.3.1.1). Genes: tpiA (F7R21_17835, A0A6H9SL36)
  D-glyceraldehyde 3-phosphate = dihydroxyacetone phosphate [RHEA:18585]

Sub-pathway: pyruvate from D-glyceraldehyde 3-phosphate
Step 2 of 5: phosphoglycerate kinase (EC 2.7.2.3). Genes: pgk (F7R21_30040, A0A6H9T4L6)
  (2R)-3-phosphoglycerate + ATP = (2R)-3-phospho-glyceroyl phosphate + ADP [RHEA:14801]
Step 3 of 5: phosphoglycerate mutase (2,3-diphosphoglycerate-dependent) (EC 5.4.2.11); phosphoglycerate mutase (2,3-diphosphoglycerate-independent) (EC 5.4.2.12). Genes: gpmA (F7R21_30130, A0A1B4NUV2)
  (2R)-2-phosphoglycerate = (2R)-3-phosphoglycerate [RHEA:15901]
Step 4 of 5: phosphopyruvate hydratase (EC 4.2.1.11). Genes: eno (F7R21_25355, A0A1B4NSZ2)
  (2R)-2-phosphoglycerate = phosphoenolpyruvate + H2O [RHEA:10164]
Step 5 of 5: pyruvate kinase (EC 2.7.1.40). Genes: pyk (F7R21_30035, A0A6H9ST46)
  pyruvate + ATP = phosphoenolpyruvate + ADP + H(+) [RHEA:18157]
